# Vitamin B6 metabolism - Paenibacillus mucilaginosus KNP414
KEGG pathway pms00750
Organism: Paenibacillus mucilaginosus KNP414 (Prokaryotes > Bacteria > Bacilli > Paenibacillus)
Projected from a reference pathway through KEGG orthologs, so not all of it need apply to this organism.
Class: Metabolism > Metabolism of cofactors and vitamins

Reactions:
  2-Oxo-3-hydroxy-4-phosphobutanoate <=> O-Phospho-4-hydroxy-L-threonine. O-Phospho-4-hydroxy-L-threonine + 2-Oxoglutarate <=> 2-Oxo-3-hydroxy-4-phosphobutanoate + L-Glutamate (R05085, EC 2.6.1.52). Catalysed by phosphoserine aminotransferase: serC (KNP414_06705).
  D-Ribose 5-phosphate + D-Glyceraldehyde 3-phosphate + L-Glutamine => Pyridoxal phosphate. D-Ribose 5-phosphate + D-Glyceraldehyde 3-phosphate + L-Glutamine <=> Pyridoxal phosphate + L-Glutamate + 3 H2O + Orthophosphate (R10089, EC 4.3.3.6). Catalysed by pyridoxal 5'-phosphate synthase pdxS subunit: pdxS (KNP414_00014), pdxS2 (KNP414_00680), pdxS3 (KNP414_06898), pdxS4 (KNP414_07445); pyridoxal 5'-phosphate synthase pdxT subunit: pdxT (KNP414_00015).
  O-Phospho-4-hydroxy-L-threonine => 4-Hydroxy-L-threonine. O-Phospho-4-hydroxy-L-threonine + H2O <=> 4-Hydroxy-L-threonine + Orthophosphate (R05086, EC 4.2.3.1). Catalysed by threonine synthase: KNP414_02856, KNP414_03493, KNP414_06872.

Modules complete in this genome:
  Pyridoxal phosphate biosynthesis, R5P + glyceraldehyde-3P + glutamine => pyridoxal-P (M00916)
